Phosphatidylglycerol biosynthesis in Aphis craccivora

Class: Phospholipid metabolism. Proteins placed by automatic annotation (unreviewed entries).

Sub-pathway: phosphatidylglycerol from CDP-diacylglycerol
Step 1 of 2: CDP-diacylglycerol--glycerol-3-phosphate 1-phosphatidyltransferase (EC 2.7.8.5). Genes: FWK35_00020556 (A0A6G0YH26)
  a CDP-1,2-diacyl-sn-glycerol + sn-glycerol 3-phosphate = a 1,2-diacyl-sn-glycero-3-phospho-(1'-sn-glycero-3'-phosphate) + CMP + H(+) [RHEA:12593]
